Organism: Terasakiispira papahanaumokuakeensis. Proteins placed by automatic annotation (unreviewed entries).

Sub-pathway: 1,4-dihydroxy-2-naphthoate from chorismate
Step 2 of 7: 2-succinyl-5-enolpyruvyl-6-hydroxy-3-cyclohexene-1-carboxylic-acid synthase (EC 2.2.1.9). Genes: menD (BFW38_07930, A0A1E2V925)
  isochorismate + 2-oxoglutarate + H(+) = 5-enolpyruvoyl-6-hydroxy-2-succinyl-cyclohex-3-ene-1-carboxylate + CO2 [RHEA:25593]
Step 3 of 7: 2-succinyl-6-hydroxy-2,4-cyclohexadiene-1-carboxylate synthase (EC 4.2.99.20). Genes: menH (BFW38_07935, A0A1E2VA03)
  5-enolpyruvoyl-6-hydroxy-2-succinyl-cyclohex-3-ene-1-carboxylate = (1R,6R)-6-hydroxy-2-succinyl-cyclohexa-2,4-diene-1-carboxylate + pyruvate [RHEA:25597]
Step 6 of 7: 1,4-dihydroxy-2-naphthoyl-CoA synthase (EC 4.1.3.36). Genes: menB (BFW38_07940, A0A1E2V9I1)
  2-succinylbenzoyl-CoA + H(+) = 1,4-dihydroxy-2-naphthoyl-CoA + H2O [RHEA:26562]

Pathway: 1,4-dihydroxy-2-naphthoate biosynthesis (quinol/quinone metabolism) in Terasakiispira papahanaumokuakeensis.
